Organism: Mus musculus

Inferred computationally, by protein orthology, from the curated human pathway; names of forms and residue numbers follow that pathway's proteins.

Steps, following the curated links (steps without a link are placed after those that make their inputs):

Reaction 1: cholesterol(in) = cholesterol(out)
Inputs: STARD3:STARD3NL, STARD4,6:CHOL [cytosol]
Outputs: CHOL [mitochondrial inner membrane] + STARD3:STARD3NL, STARD4,6 [cytosol]
Enzyme or catalyst: STAR [mitochondrial intermembrane space], molecular carrier activity
Where:
  STARD3:STARD3NL, STARD4,6:CHOL = complex of CHOL, STARD3:STARD3NL, STARD4,6
  CHOL = cholesterol
  STARD3:STARD3NL, STARD4,6 = any of STARD3:STARD3NL, STARD4, STARD6
  STARD3:STARD3NL = complex of STARD3, Stard3nl
PMID: 12011452, 16973755, 11181954, 16709157, 8948562, 25542846
Followed by: step 3

Reaction 2: TSPO:BZRAP1 transports CHOL from outer mitochondrial membrane to inner mitochondrial membrane
Inputs: CHOL [mitochondrial outer membrane]
Outputs: CHOL [mitochondrial inner membrane]
Enzyme or catalyst: TSPO:BZRAP1 [mitochondrial outer membrane], cholesterol transfer activity (active unit: TSPO)
Where:
  TSPO:BZRAP1 = complex of Tspoap1, TSPO
PMID: 9915832, 3001071, 8307574, 25818881, 2981667
Followed by: step 3

Reaction 3: Oxidation of cholesterol
Inputs: H+ [mitochondrial matrix] + CHOL [mitochondrial inner membrane] + NADPH [mitochondrial matrix] + O2 [mitochondrial matrix]
Outputs: NADP+ [mitochondrial matrix] + 22b-HCHOL [mitochondrial inner membrane] + H2O [mitochondrial matrix]
Enzyme or catalyst: CYP11A1:FDXR:FDX1,FDX1L (red.) [mitochondrial matrix], cholesterol monooxygenase (side-chain-cleaving) activity (active unit: Cyp11a1) (EC 1.14.15.6)
Where:
  22b-HCHOL = (22S)-22-hydroxycholesterol
  CYP11A1:FDXR:FDX1,FDX1L (red.) = complex of FDXR, Cyp11a1, Reduced Ferredoxin
  Reduced Ferredoxin = any of FDX1 (red.), FDX2 (reduced)
  FDX1 (red.) = complex of FDX1, (2Fe-2S)(1+)
  (2Fe-2S)(1+) = di-mu-sulfido-diiron(1+)
  FDX2 (reduced) = complex of FDX2, (2Fe-2S)(1+)
PMID: 3024157, 9578606
Followed by: step 4

Reaction 4: Oxidation of 22beta-hydroxycholesterol to 20alpha,22beta-hydroxycholesterol
Inputs: H+ [mitochondrial matrix] + NADPH [mitochondrial matrix] + 22b-HCHOL [mitochondrial inner membrane] + O2 [mitochondrial matrix]
Outputs: NADP+ [mitochondrial matrix] + H2O [mitochondrial matrix] + 20a,22b-DHCHOL [mitochondrial inner membrane]
Enzyme or catalyst: CYP11A1:FDXR:FDX1,FDX1L (red.) [mitochondrial matrix], cholesterol monooxygenase (side-chain-cleaving) activity (active unit: Cyp11a1) (EC 1.14.15.6)
Where:
  20a,22b-DHCHOL = (20R,22R)-20,22-dihydroxycholesterol
PMID: 3024157, 9578606
Followed by: step 5

Reaction 5: CYP11A1 cleaves 20a,22b-DHCHOL
Inputs: 2 H+ [mitochondrial matrix] + 2 CYP11A1:FDXR:FDX1,FDX1L (red.) [mitochondrial matrix] + 2 NADPH [mitochondrial matrix] + 20a,22b-DHCHOL [mitochondrial inner membrane] + O2 [mitochondrial matrix]
Outputs: ISCAL [mitochondrial matrix] + 2 CYP11A1:FDXR:FDX1,FDX1L (ox.) [mitochondrial matrix] + 2 NADP+ [mitochondrial matrix] + 2 H2O [mitochondrial matrix] + PREG [mitochondrial matrix]
Enzyme or catalyst: CYP11A1:FDXR:FDX1,FDX1L (red.) [mitochondrial matrix], cholesterol monooxygenase (side-chain-cleaving) activity (active unit: Cyp11a1) (EC 1.14.15.6)
Where:
  ISCAL = 4-methylpentanal
  CYP11A1:FDXR:FDX1,FDX1L (ox.) = complex of FDXR, Oxidized Ferredoxin, Cyp11a1
  Oxidized Ferredoxin = any of FDX1 (ox.), FDX2 (oxidized)
  FDX1 (ox.) = complex of FDX1, (2Fe-2S)2+
  (2Fe-2S)2+ = di-mu-sulfido-diiron(2+)
  FDX2 (oxidized) = complex of FDX2, (2Fe-2S)2+
  PREG = pregnenolone
PMID: 21636783, 3024157, 9578606

Reaction 6: Reduction of isocaproaldehyde to 4-methylpentan-1-ol
Inputs: H+ + NADPH + ISCAL
Outputs: MePeOH + NADP+
Compartment: cytosol
Enzyme or catalyst: AKR1B1, aldose reductase (NADPH) activity (EC 1.1.1.21)
Where:
  MePeOH = 4-methylpentan-1-ol
PMID: 8645003, 15181092

Genes (12): Akr1b1, Cyp11a1, Fdx1, Fdx2, Fdxr, Star, Stard3, Stard3nl, Stard4, Stard6, Tspo, Tspoap1

Name of the pathway: Pregnenolone biosynthesis
Reactome R-MMU-196108; GO: C21-steroid hormone biosynthetic process (GO:0006700)

Part of: Metabolism of steroid hormones

PMID: 11181954, 15583024